Organism: Rhodococcus spongiicola. Proteins placed by automatic annotation (unreviewed entries).

Member: aconitate hydratase (EC 4.2.1.3); 2-methylisocitrate dehydratase (EC 4.2.1.99). Genes: acnA (EF834_09425, A0A438AXD4)
  citrate = D-threo-isocitrate [RHEA:10336]
  (2S,3R)-3-hydroxybutane-1,2,3-tricarboxylate = 2-methyl-cis-aconitate + H2O [RHEA:17941]
Member: 2-methylisocitrate dehydratase (EC 4.2.1.99). Genes: leuC (EF834_06825, A0A3S3A8W9)
  (2S,3R)-3-hydroxybutane-1,2,3-tricarboxylate = 2-methyl-cis-aconitate + H2O [RHEA:17941]

Pathway: propanoate degradation (organic acid metabolism) in Rhodococcus spongiicola.
